Organism: Kutzneria buriramensis. Proteins placed by automatic annotation (unreviewed entries).

Sub-pathway: 2-amino-4-hydroxy-6-hydroxymethyl-7,8-dihydropteridine diphosphate from 7,8-dihydroneopterin triphosphate
Step 3 of 4: dihydroneopterin aldolase (EC 4.1.2.25). Genes: BCF44_104501 (A0A3E0HW97)
  7,8-dihydroneopterin = 6-hydroxymethyl-7,8-dihydropterin + glycolaldehyde [RHEA:10540]
Step 4 of 4: 2-amino-4-hydroxy-6-hydroxymethyldihydropteridine diphosphokinase (EC 2.7.6.3). Genes: BCF44_104502 (A0A3E0HVE8)
  6-hydroxymethyl-7,8-dihydropterin + ATP = (7,8-dihydropterin-6-yl)methyl diphosphate + AMP + H(+) [RHEA:11412]

Sub-pathway: 7,8-dihydrofolate from 2-amino-4-hydroxy-6-hydroxymethyl-7,8-dihydropteridine diphosphate and 4-aminobenzoate
Step 1 of 2: dihydropteroate synthase (EC 2.5.1.15). Genes: BCF44_104500 (A0A3E0HUV0)
  (7,8-dihydropterin-6-yl)methyl diphosphate + 4-aminobenzoate = 7,8-dihydropteroate + diphosphate [RHEA:19949]

Not placed at a step:
Other members. Genes: BCF44_111268 (A0A3E0HC06)

Pathway: tetrahydrofolate biosynthesis (cofactor biosynthesis) in Kutzneria buriramensis.
